Organism: Halanaerobium saccharolyticum subsp. saccharolyticum DSM 6643. Proteins placed by automatic annotation (unreviewed entries).

Sub-pathway: nicotinate D-ribonucleotide from nicotinate
Step 1 of 1: nicotinate phosphoribosyltransferase (EC 6.3.4.21). Genes: HSACCH_00421 (M5EBP0)
  5-phospho-alpha-D-ribose 1-diphosphate + nicotinate + ATP + H2O = nicotinate beta-D-ribonucleotide + ADP + phosphate + diphosphate [RHEA:36163]

Sub-pathway: deamido-NAD(+) from nicotinate D-ribonucleotide
Step 1 of 1: nicotinate-nucleotide adenylyltransferase (EC 2.7.7.18). Genes: nadD (HSACCH_00472, M5DXT8)
  nicotinate beta-D-ribonucleotide + ATP + H(+) = deamido-NAD(+) + diphosphate [RHEA:22860]

Sub-pathway: NAD(+) from deamido-NAD(+) (ammonia route)
Step 1 of 1: NAD(+) synthase (EC 6.3.1.5). Genes: nadE (HSACCH_00678, M5DZH1), nadE (HSACCH_02558, M5E487), HSACCH_02610 (M5EHW6)
  deamido-NAD(+) + NH4(+) + ATP = AMP + diphosphate + NAD(+) + H(+) [RHEA:21188]

Pathway: NAD(+) biosynthesis (cofactor biosynthesis) in Halanaerobium saccharolyticum subsp. saccharolyticum DSM 6643.
